# Cationic antimicrobial peptide (CAMP) resistance - Slackia exigua
KEGG pathway seig01503
Organism: Slackia exigua (Prokaryotes > Bacteria > Actinomycetota > Slackia)
Genes are placed on KEGG's reference pathway by orthology. The organism may not use every step.
Only part of this genome's gene assignments is listed here.
Class: Human Diseases > Drug resistance: antimicrobial

Cationic antimicrobial peptides (CAMPs) play an important role in host defense against microbial infection and are key components of the innate immune response. These are found among all classes of life ranging from prokaryotes to humans. In addition to the natural peptides, thousands of synthetic variants have been produced. CAMPs weaken the integrity of the bacterial inner and outer membranes and subsequently kill bacterial cells. On the other hand, bacteria have developed a number of mechanisms against CAMPs. These resistance mechanisms include decreased affinity to CAMPs by substitution of anionic cell surface constituents with cationic molecules; biosynthesis and crosslinking of cell envelope components; external trapping mechanisms that bind or neutralize the CAMPs by direct secretion of proteins, or the release of CAMPs binding molecules from the host cell surface; membrane efflux pumps; and production of peptidases.

## Genes
* dltA (M1L65_02060): D-alanine--poly(phosphoribitol) ligase subunit 1 [K03367; EC 6.1.1.13]
